One carbon pool by folate in Halovivax ruber (strain DSM 18193 / JCM 13892 / XH-70)
Subsystem of Path2Models BMID000000142256, a genome-scale metabolic model of Halovivax ruber (strain DSM 18193 / JCM 13892 / XH-70). It holds 19 reactions and 10 genes.
The model assigns no subsystems; reactions are grouped by the KEGG pathway of their KEGG reaction, so a group may be only a fragment of its pathway. Arrows are two-way because the pipeline did not curate directions.

reaction | equation | compartment | EC | gene rule | PMID
MNXR5095_i: 5,10-Methylenetetrahydrofolate:dUMP C-methyltransferase | (6R)-5,10-methylenetetrahydrofolate + dUMP <=> dTMP + dihydrofolate(2-) | intracellular | 2.1.1.45 | thyA | -
MNXR14705_i: 5,6,7,8-tetrahydrofolate:NAD+ oxidoreductase | H(+) + NADH(2-) + dihydrofolate(2-) <=> (6S)-5,6,7,8-tetrahydrofolate + NAD(+) | intracellular | 1.5.1.3 | HALRU_RS07065 | -
MNXR14999_i: dihydrofolate:NAD+ oxidoreductase | H(+) + NADH(2-) + folate <=> dihydrofolate(2-) + NAD(+) | intracellular | 1.5.1.3 | HALRU_RS07065 | -
MNXR1561_i: 5,6,7,8-tetrahydrofolate:NADP+ oxidoreductase | H(+) + dihydrofolate(2-) + NADPH <=> NADP(+) + (6S)-5,6,7,8-tetrahydrofolate | intracellular | 1.5.1.3 | HALRU_RS07065 | -
MNXR2269_i: dihydrofolate:NADP+ oxidoreductase | H(+) + NADPH + folate <=> dihydrofolate(2-) + NADP(+) | intracellular | 1.5.1.3 | HALRU_RS07065 | -
MNXR3642_i: 5,10-methylenetetrahydrofolate:NADP+ oxidoreductase | (6R)-5,10-methylenetetrahydrofolate + NADP(+) <=> (6R)-5,10-methenyltetrahydrofolate + NADPH | intracellular | 1.5.1.5 | folD | -
MNXR3641_i: 5,10-Methenyltetrahydrofolate 5-hydrolase (decyclizing) | H2O + (6R)-5,10-methenyltetrahydrofolate <=> H(+) + 10-formyltetrahydrofolate(2-) | intracellular | 3.5.4.9, 6.3.4.3 | folD | -
MNXR588_i: 10-Formyltetrahydrofolate:5'-phosphoribosyl-5-amino-4-imidazolecarboxamide formyltransferase | 10-formyltetrahydrofolate(2-) + 5-amino-1-(5-phospho-D-ribosyl)imidazole-4-carboxamide(2-) <=> 5-formamido-1-(5-phospho-D-ribosyl)imidazole-4-carboxamide(2-) + (6S)-5,6,7,8-tetrahydrofolate | intracellular | 2.1.2.3 | purH | -
MNXR2619_i: 5,10-Methylenetetrahydrofolate:glycine hydroxymethyltransferase | (6R)-5,10-methylenetetrahydrofolate + H2O + glycine <=> L-serine + (6S)-5,6,7,8-tetrahydrofolate | intracellular | 2.1.2.1 | glyA or gcvT or ygfZ | -
MNXR55550_i: S-aminomethyldihydrolipoylprotein:(6S)-tetrahydrofolate aminomethyltransferase (ammonia-forming) | NH4(+) + dihydrolipoylprotein + (6R)-5,10-methylenetetrahydrofolate <=> (6S)-5,6,7,8-tetrahydrofolate + S(8)-aminomethyldihydrolipoylprotein | intracellular | 2.1.2.10 | gcvT or ygfZ or glyA | -
MNXR14706_i: 5,6,7,8-tetrahydrofolate:NAD+ oxidoreductase | 2 H(+) + 2 NADH(2-) + folate <=> (6S)-5,6,7,8-tetrahydrofolate + 2 NAD(+) | intracellular | 1.5.1.3 | HALRU_RS07065 | -
MNXR3643_i: 5,10-methylenetetrahydrofolate:NAD+ oxidoreductase | (6R)-5,10-methylenetetrahydrofolate + NAD(+) <=> NADH(2-) + (6R)-5,10-methenyltetrahydrofolate | intracellular | 1.5.1.15, 1.5.1.5 | folD | -
MNXR55443_i: 5-Formyltetrahydrofolate cyclo-ligase (ADP-forming) | H(+) + ATP + 5-Formyltetrahydrofolate <=> H(+) + (6R)-5,10-methenyltetrahydrofolate + ADP + phosphate | intracellular | 6.3.3.2 | HALRU_RS03225 | -
MNXR55428_i: S-Aminomethyldihydrolipoylprotein:(6S)-tetrahydrofolate aminomethyltransferase (ammonia-forming) | H2O + (6R)-5,10-methenyltetrahydrofolate <=> H(+) + 5-Formyltetrahydrofolate | intracellular | 2.1.2.10 | gcvT or ygfZ | -
MNXR14707_i: 5,6,7,8-tetrahydrofolate:NADP+ oxidoreductase | 2 H(+) + 2 NADPH + folate <=> 2 NADP(+) + (6S)-5,6,7,8-tetrahydrofolate | intracellular | 1.5.1.3 | HALRU_RS07065 | -
MNXR3495_i: 5-Methyltetrahydrofolate:L-homocysteine S-methyltransferase | L-methionine zwitterion + (6S)-5,6,7,8-tetrahydrofolate <=> homocysteine zwitterion + 5-methyltetrahydrofolate(2-) | intracellular | 2.1.1.13, 2.1.1.14 | HALRU_RS06675 or HALRU_RS06680 | -
MNXR14750_i: 5,10-Methylenetetrahydrofolate:D-alanine 2-hydroxymethyltransferase | D-alanine zwitterion + (6R)-5,10-methylenetetrahydrofolate + H2O <=> 2-methylserine zwitterion + (6S)-5,6,7,8-tetrahydrofolate | intracellular | 2.1.2.7 | gcvT or glyA or ygfZ | -
MNXR2319_i: Formate:tetrahydrofolate ligase (ADP-forming) | ATP + formate + (6S)-5,6,7,8-tetrahydrofolate <=> 10-formyltetrahydrofolate(2-) + ADP + phosphate | intracellular | 3.5.4.9, 6.3.4.3 | purH | -
MNXR2551_i: 10-Formyltetrahydrofolate:5'-phosphoribosylglycinamide formyltransferase | H(+) + N(2)-formyl-N(1)-(5-phospho-D-ribosyl)glycinamide(2-) + (6S)-5,6,7,8-tetrahydrofolate <=> 10-formyltetrahydrofolate(2-) + N(1)-(5-phospho-D-ribosyl)glycinamide(1-) | intracellular | 2.1.2.2 | purH | -